Fatty acid synthesis in Pseudomonas fluorescens UK4 (part 2 of 2)
Subsystem of AGORA2 Pseudomonas fluorescens UK4, a genome-scale metabolic model of Pseudomonas fluorescens UK4, version 2.01. It holds 121 reactions and 34 genes.
Reactions are grouped by the subsystem they have in other AGORA2 strains.

50. 10-methyl-undecanoyl-ACPmalonyl-[acyl-carrier-protein] C-acyltransferase (decarboxylating), EC 2.3.1.41
   10-methyl-undecanoyl-ACP + H+ + Malonyl-[acyl-carrier protein] → 12-methyl-3-oxo-tridecanoyl-ACP + acyl carrier protein + CO2  (cytoplasm)
   Genes: (Pseudomonas_fluorescens_UK4__.RAST.CDS.5060 or Pseudomonas_fluorescens_UK4__.RAST.CDS.5154) and Pseudomonas_fluorescens_UK4__.RAST.CDS.1823

51. 12-methyl-3-oxo-tridecanoyl-ACPNADP+ oxidoreductase, EC 1.1.1.100
   12-methyl-3-oxo-tridecanoyl-ACP + H+ + NADPH ⇌ 12-methyl-3-hydroxy-tridecanoyl-ACP + NADP+  (cytoplasm)
   Genes: Pseudomonas_fluorescens_UK4__.RAST.CDS.2328 or Pseudomonas_fluorescens_UK4__.RAST.CDS.1825 or Pseudomonas_fluorescens_UK4__.RAST.CDS.2207 or Pseudomonas_fluorescens_UK4__.RAST.CDS.4258 or Pseudomonas_fluorescens_UK4__.RAST.CDS.198

52. 10-methyl-dodecanoyl-ACPmalonyl-[acyl-carrier-protein] C-acyltransferase (decarboxylating), EC 2.3.1.41
   10-methyl-dodecanoyl-ACP + H+ + Malonyl-[acyl-carrier protein] → 12-methyl-3-oxo-tetra-decanoyl-ACP + acyl carrier protein + CO2  (cytoplasm)
   Genes: (Pseudomonas_fluorescens_UK4__.RAST.CDS.5154 or Pseudomonas_fluorescens_UK4__.RAST.CDS.5060) and Pseudomonas_fluorescens_UK4__.RAST.CDS.1823

53. 12-methyl-3-oxo-tetra-decanoyl-ACPNADP+ oxidoreductase, EC 1.1.1.100
   12-methyl-3-oxo-tetra-decanoyl-ACP + H+ + NADPH ⇌ 12-methyl-3-hydroxy-tetra-decanoyl-ACP + NADP+  (cytoplasm)
   Genes: Pseudomonas_fluorescens_UK4__.RAST.CDS.2328 or Pseudomonas_fluorescens_UK4__.RAST.CDS.1825 or Pseudomonas_fluorescens_UK4__.RAST.CDS.2207 or Pseudomonas_fluorescens_UK4__.RAST.CDS.4258 or Pseudomonas_fluorescens_UK4__.RAST.CDS.198

54. 12-methyl-3-hydroxy-tetra-decanoyl-ACP hydro-lyase, EC 4.2.1.59
   12-methyl-3-hydroxy-tetra-decanoyl-ACP → 12-methyl-trans-tetra-dec-2-enoyl-ACP + H2O  (cytoplasm)

55. 12-methyl-trans-tetra-dec-2-enoyl-ACPNAD+ oxidoreductase (A-specific), EC 1.3.1.9
   12-methyl-trans-tetra-dec-2-enoyl-ACP + H+ + NADH → 12-methyl-tetra-decanoyl-ACP + NAD+  (cytoplasm)

56. 12-methyl-tetra-decanoyl-ACPmalonyl-[acyl-carrier-protein] C-acyltransferase (decarboxylating), EC 2.3.1.41
   12-methyl-tetra-decanoyl-ACP + H+ + Malonyl-[acyl-carrier protein] → 14-methyl-3-oxo-hexa-decanoyl-ACP + acyl carrier protein + CO2  (cytoplasm)
   Genes: (Pseudomonas_fluorescens_UK4__.RAST.CDS.5060 or Pseudomonas_fluorescens_UK4__.RAST.CDS.5154) and Pseudomonas_fluorescens_UK4__.RAST.CDS.1823

57. 14-methyl-3-oxo-hexa-decanoyl-ACPNADP+ oxidoreductase, EC 1.1.1.100
   14-methyl-3-oxo-hexa-decanoyl-ACP + H+ + NADPH ⇌ 14-methyl-3-hydroxy-hexa-decanoyl-ACP + NADP+  (cytoplasm)
   Genes: Pseudomonas_fluorescens_UK4__.RAST.CDS.1825 or Pseudomonas_fluorescens_UK4__.RAST.CDS.2328 or Pseudomonas_fluorescens_UK4__.RAST.CDS.198 or Pseudomonas_fluorescens_UK4__.RAST.CDS.4258 or Pseudomonas_fluorescens_UK4__.RAST.CDS.2207

58. 14-methyl-3-hydroxy-hexa-decanoyl-ACP hydro-lyase, EC 4.2.1.59
   14-methyl-3-hydroxy-hexa-decanoyl-ACP → 14-methyl-trans-hexa-dec-2-enoyl-ACP + H2O  (cytoplasm)

59. 14-methyl-trans-hexa-dec-2-enoyl-ACPNAD+ oxidoreductase (A-specific), EC 1.3.1.9
   14-methyl-trans-hexa-dec-2-enoyl-ACP + H+ + NADH → 14-methyl-hexa-decanoyl-ACP + NAD+  (cytoplasm)

60. 11-methyl-dodecanoyl-ACPmalonyl-[acyl-carrier-protein] C-acyltransferase (decarboxylating), EC 2.3.1.41
   11-methyl-dodecanoyl-ACP + H+ + Malonyl-[acyl-carrier protein] → 13-methyl-3-oxo-tetra-decanoyl-ACP + acyl carrier protein + CO2  (cytoplasm)
   Genes: Pseudomonas_fluorescens_UK4__.RAST.CDS.1823 and (Pseudomonas_fluorescens_UK4__.RAST.CDS.5154 or Pseudomonas_fluorescens_UK4__.RAST.CDS.5060)

61. 13-methyl-3-oxo-tetra-decanoyl-ACPNADP+ oxidoreductase, EC 1.1.1.100
   13-methyl-3-oxo-tetra-decanoyl-ACP + H+ + NADPH ⇌ 13-methyl-3-hydroxy-tetra-decanoyl-ACP + NADP+  (cytoplasm)
   Genes: Pseudomonas_fluorescens_UK4__.RAST.CDS.1825 or Pseudomonas_fluorescens_UK4__.RAST.CDS.2328 or Pseudomonas_fluorescens_UK4__.RAST.CDS.198 or Pseudomonas_fluorescens_UK4__.RAST.CDS.4258 or Pseudomonas_fluorescens_UK4__.RAST.CDS.2207

62. 13-methyl-3-hydroxy-tetra-decanoyl-ACP hydro-lyase, EC 4.2.1.59
   13-methyl-3-hydroxy-tetra-decanoyl-ACP → 13-methyl-trans-tetra-dec-2-enoyl-ACP + H2O  (cytoplasm)

63. 13-methyl-trans-tetra-dec-2-enoyl-ACPNAD+ oxidoreductase (A-specific), EC 1.3.1.9
   13-methyl-trans-tetra-dec-2-enoyl-ACP + H+ + NADH → 13-methyl-tetra-decanoyl-ACP + NAD+  (cytoplasm)

64. 13-methyl-tetra-decanoyl-ACPmalonyl-[acyl-carrier-protein] C-acyltransferase (decarboxylating), EC 2.3.1.41
   13-methyl-tetra-decanoyl-ACP + H+ + Malonyl-[acyl-carrier protein] → 15-methyl-3-oxo-hexa-decanoyl-ACP + acyl carrier protein + CO2  (cytoplasm)
   Genes: (Pseudomonas_fluorescens_UK4__.RAST.CDS.5154 or Pseudomonas_fluorescens_UK4__.RAST.CDS.5060) and Pseudomonas_fluorescens_UK4__.RAST.CDS.1823

65. 15-methyl-3-oxo-hexa-decanoyl-ACPNADP+ oxidoreductase, EC 1.1.1.100
   15-methyl-3-oxo-hexa-decanoyl-ACP + H+ + NADPH ⇌ 15-methyl-3-hydroxy-hexa-decanoyl-ACP + NADP+  (cytoplasm)
   Genes: Pseudomonas_fluorescens_UK4__.RAST.CDS.2207 or Pseudomonas_fluorescens_UK4__.RAST.CDS.4258 or Pseudomonas_fluorescens_UK4__.RAST.CDS.198 or Pseudomonas_fluorescens_UK4__.RAST.CDS.2328 or Pseudomonas_fluorescens_UK4__.RAST.CDS.1825

66. 15-methyl-3-hydroxy-hexa-decanoyl-ACP hydro-lyase, EC 4.2.1.59
   15-methyl-3-hydroxy-hexa-decanoyl-ACP → 15-methyl-trans-hexa-dec-2-enoyl-ACP + H2O  (cytoplasm)

67. 15-methyl-trans-hexa-dec-2-enoyl-ACPNAD+ oxidoreductase (A-specific), EC 1.3.1.9
   15-methyl-trans-hexa-dec-2-enoyl-ACP + H+ + NADH → 15-methyl-hexa-decanoyl-ACP + NAD+  (cytoplasm)

68. 12-methyl-tridecanoyl-ACPmalonyl-[acyl-carrier-protein] C-acyltransferase (decarboxylating), EC 2.3.1.41
   12-methyl-tridecanoyl-ACP + H+ + Malonyl-[acyl-carrier protein] → 14-methyl-3-oxo-pentadecanoyl-ACP + acyl carrier protein + CO2  (cytoplasm)
   Genes: Pseudomonas_fluorescens_UK4__.RAST.CDS.1823 and (Pseudomonas_fluorescens_UK4__.RAST.CDS.5154 or Pseudomonas_fluorescens_UK4__.RAST.CDS.5060)

69. 14-methyl-3-oxo-pentadecanoyl-ACPNADP+ oxidoreductase, EC 1.1.1.100
   14-methyl-3-oxo-pentadecanoyl-ACP + H+ + NADPH ⇌ 14-methyl-3-hydroxy-pentadecanoyl-ACP + NADP+  (cytoplasm)
   Genes: Pseudomonas_fluorescens_UK4__.RAST.CDS.2328 or Pseudomonas_fluorescens_UK4__.RAST.CDS.1825 or Pseudomonas_fluorescens_UK4__.RAST.CDS.2207 or Pseudomonas_fluorescens_UK4__.RAST.CDS.4258 or Pseudomonas_fluorescens_UK4__.RAST.CDS.198

70. 2-methylpropionyl-ACPmalonyl-[acyl-carrier-protein] C-acyltransferase (decarboxylating), EC 2.3.1.41
   2-methylpropionyl-ACP,isobutyryl-ACP + H+ + Malonyl-[acyl-carrier protein] → 4-methyl-3-oxo-pentanoyl-ACP + acyl carrier protein + CO2  (cytoplasm)
   Genes: (Pseudomonas_fluorescens_UK4__.RAST.CDS.5060 or Pseudomonas_fluorescens_UK4__.RAST.CDS.5154) and Pseudomonas_fluorescens_UK4__.RAST.CDS.1823

71. 4-methyl-3-oxo-pentanoyl-ACPNADP+ oxidoreductase, EC 1.1.1.100
   4-methyl-3-oxo-pentanoyl-ACP + H+ + NADPH ⇌ 4-methyl-3-hydroxy-pentanoyl-ACP + NADP+  (cytoplasm)
   Genes: Pseudomonas_fluorescens_UK4__.RAST.CDS.2207 or Pseudomonas_fluorescens_UK4__.RAST.CDS.4258 or Pseudomonas_fluorescens_UK4__.RAST.CDS.198 or Pseudomonas_fluorescens_UK4__.RAST.CDS.2328 or Pseudomonas_fluorescens_UK4__.RAST.CDS.1825

72. 3-methylbutanoyl-ACPmalonyl-[acyl-carrier-protein] C-acyltransferase (decarboxylating), EC 2.3.1.41
   3-methylbutanoyl-ACP,isovaleryl-ACP + H+ + Malonyl-[acyl-carrier protein] → 5-methyl-3-oxo-hexanoyl-ACP + acyl carrier protein + CO2  (cytoplasm)
   Genes: Pseudomonas_fluorescens_UK4__.RAST.CDS.1823 and (Pseudomonas_fluorescens_UK4__.RAST.CDS.5060 or Pseudomonas_fluorescens_UK4__.RAST.CDS.5154)

73. 5-methyl-3-oxo-hexanoyl-ACPNADP+ oxidoreductase, EC 1.1.1.100
   5-methyl-3-oxo-hexanoyl-ACP + H+ + NADPH ⇌ 5-methyl-3-hydroxy-hexanoyl-ACP + NADP+  (cytoplasm)
   Genes: Pseudomonas_fluorescens_UK4__.RAST.CDS.2328 or Pseudomonas_fluorescens_UK4__.RAST.CDS.1825 or Pseudomonas_fluorescens_UK4__.RAST.CDS.2207 or Pseudomonas_fluorescens_UK4__.RAST.CDS.4258 or Pseudomonas_fluorescens_UK4__.RAST.CDS.198

74. 5-methyl-3-hydroxy-hexanoyl-ACP hydro-lyase, EC 4.2.1.59
   5-methyl-3-hydroxy-hexanoyl-ACP → 5-methyl-trans-hex-2-enoyl-ACP + H2O  (cytoplasm)

75. 5-methyl-trans-hex-2-enoyl-ACPNAD+ oxidoreductase (A-specific), EC 1.3.1.9
   5-methyl-trans-hex-2-enoyl-ACP + H+ + NADH → 5-methyl-hexanoyl-ACP + NAD+  (cytoplasm)

76. 5-methyl-hexanoyl-ACPmalonyl-[acyl-carrier-protein] C-acyltransferase (decarboxylating), EC 2.3.1.41
   5-methyl-hexanoyl-ACP + H+ + Malonyl-[acyl-carrier protein] → 7-methyl-3-oxo-octanoyl-ACP + acyl carrier protein + CO2  (cytoplasm)
   Genes: (Pseudomonas_fluorescens_UK4__.RAST.CDS.5060 or Pseudomonas_fluorescens_UK4__.RAST.CDS.5154) and Pseudomonas_fluorescens_UK4__.RAST.CDS.1823

77. 7-methyl-3-oxo-octanoyl-ACPNADP+ oxidoreductase, EC 1.1.1.100
   7-methyl-3-oxo-octanoyl-ACP + H+ + NADPH ⇌ 7-methyl-3-hydroxy-octanoyl-ACP + NADP+  (cytoplasm)
   Genes: Pseudomonas_fluorescens_UK4__.RAST.CDS.2328 or Pseudomonas_fluorescens_UK4__.RAST.CDS.1825 or Pseudomonas_fluorescens_UK4__.RAST.CDS.2207 or Pseudomonas_fluorescens_UK4__.RAST.CDS.198 or Pseudomonas_fluorescens_UK4__.RAST.CDS.4258

78. 7-methyl-3-hydroxy-octanoyl-ACP hydro-lyase, EC 4.2.1.59
   7-methyl-3-hydroxy-octanoyl-ACP → 7-methyl-trans-oct-2-enoyl-ACP + H2O  (cytoplasm)

79. 7-methyl-trans-oct-2-enoyl-ACPNAD+ oxidoreductase (A-specific), EC 1.3.1.9
   7-methyl-trans-oct-2-enoyl-ACP + H+ + NADH → 7-methyl-octanoyl-ACP + NAD+  (cytoplasm)

80. 7-methyl-octanoyl-ACPmalonyl-[acyl-carrier-protein] C-acyltransferase (decarboxylating), EC 2.3.1.41
   7-methyl-octanoyl-ACP + H+ + Malonyl-[acyl-carrier protein] → 9-methyl-3-oxo-decanoyl-ACP + acyl carrier protein + CO2  (cytoplasm)
   Genes: (Pseudomonas_fluorescens_UK4__.RAST.CDS.5060 or Pseudomonas_fluorescens_UK4__.RAST.CDS.5154) and Pseudomonas_fluorescens_UK4__.RAST.CDS.1823

81. 9-methyl-3-oxo-decanoyl-ACPNADP+ oxidoreductase, EC 1.1.1.100
   9-methyl-3-oxo-decanoyl-ACP + H+ + NADPH ⇌ 9-methyl-3-hydroxy-decanoyl-ACP + NADP+  (cytoplasm)
   Genes: Pseudomonas_fluorescens_UK4__.RAST.CDS.1825 or Pseudomonas_fluorescens_UK4__.RAST.CDS.2328 or Pseudomonas_fluorescens_UK4__.RAST.CDS.4258 or Pseudomonas_fluorescens_UK4__.RAST.CDS.198 or Pseudomonas_fluorescens_UK4__.RAST.CDS.2207

82. 9-methyl-3-hydroxy-decanoyl-ACP hydro-lyase, EC 4.2.1.59
   9-methyl-3-hydroxy-decanoyl-ACP → 9-methyl-trans-dec-2-enoyl-ACP + H2O  (cytoplasm)

83. 9-methyl-trans-dec-2-enoyl-ACPNAD+ oxidoreductase (A-specific), EC 1.3.1.9
   9-methyl-trans-dec-2-enoyl-ACP + H+ + NADH → 9-methyl-decanoyl-ACP + NAD+  (cytoplasm)

84. 9-methyl-decanoyl-ACPmalonyl-[acyl-carrier-protein] C-acyltransferase (decarboxylating), EC 2.3.1.41
   9-methyl-decanoyl-ACP + H+ + Malonyl-[acyl-carrier protein] → 11-methyl-3-oxo-dodecanoyl-ACP + acyl carrier protein + CO2  (cytoplasm)
   Genes: Pseudomonas_fluorescens_UK4__.RAST.CDS.1823 and (Pseudomonas_fluorescens_UK4__.RAST.CDS.5154 or Pseudomonas_fluorescens_UK4__.RAST.CDS.5060)

85. 11-methyl-3-oxo-dodecanoyl-ACPNADP+ oxidoreductase, EC 1.1.1.100
   11-methyl-3-oxo-dodecanoyl-ACP + H+ + NADPH ⇌ 11-methyl-3-hydroxy-dodecanoyl-ACP + NADP+  (cytoplasm)
   Genes: Pseudomonas_fluorescens_UK4__.RAST.CDS.1825 or Pseudomonas_fluorescens_UK4__.RAST.CDS.2328 or Pseudomonas_fluorescens_UK4__.RAST.CDS.4258 or Pseudomonas_fluorescens_UK4__.RAST.CDS.198 or Pseudomonas_fluorescens_UK4__.RAST.CDS.2207

86. 11-methyl-3-hydroxy-dodecanoyl-ACP hydro-lyase, EC 4.2.1.59
   11-methyl-3-hydroxy-dodecanoyl-ACP → 11-methyl-trans-dodec-2-enoyl-ACP + H2O  (cytoplasm)

87. 11-methyl-trans-dodec-2-enoyl-ACPNAD+ oxidoreductase (A-specific), EC 1.3.1.9
   11-methyl-trans-dodec-2-enoyl-ACP + H+ + NADH → 11-methyl-dodecanoyl-ACP + NAD+  (cytoplasm)

88. 4-methyl-3-oxo-hexanoyl-ACPmalonyl-[acyl-carrier-protein] C-acyltransferase (decarboxylating), EC 2.3.1.41
   2-methylbutanoyl-ACP,2-methylbutyryl-ACP + H+ + Malonyl-[acyl-carrier protein] → 4-methyl-3-oxo-hexanoyl-ACP + acyl carrier protein + CO2  (cytoplasm)
   Genes: Pseudomonas_fluorescens_UK4__.RAST.CDS.1823 and (Pseudomonas_fluorescens_UK4__.RAST.CDS.5060 or Pseudomonas_fluorescens_UK4__.RAST.CDS.5154)

89. 4-methyl-3-oxo-hexanoyl-ACPNADP+ oxidoreductase, EC 1.1.1.100
   4-methyl-3-oxo-hexanoyl-ACP + H+ + NADPH ⇌ 4-methyl-3-hydroxy-hexanoyl-ACP + NADP+  (cytoplasm)
   Genes: Pseudomonas_fluorescens_UK4__.RAST.CDS.2207 or Pseudomonas_fluorescens_UK4__.RAST.CDS.198 or Pseudomonas_fluorescens_UK4__.RAST.CDS.4258 or Pseudomonas_fluorescens_UK4__.RAST.CDS.2328 or Pseudomonas_fluorescens_UK4__.RAST.CDS.1825

90. 4-methyl-3-hydroxy-hexanoyl-ACP hydro-lyase, EC 4.2.1.59
   4-methyl-3-hydroxy-hexanoyl-ACP → 4-methyl-trans-hex-2-enoyl-ACP + H2O  (cytoplasm)

91. 4-methyl-trans-hex-2-enoyl-ACPNAD+ oxidoreductase (A-specific), EC 1.3.1.9
   4-methyl-trans-hex-2-enoyl-ACP + H+ + NADH → 4-methyl-hexanoyl-ACP + NAD+  (cytoplasm)

92. 4-methyl-hexanoyl-ACPmalonyl-[acyl-carrier-protein] C-acyltransferase (decarboxylating), EC 2.3.1.41
   4-methyl-hexanoyl-ACP + H+ + Malonyl-[acyl-carrier protein] → 6-methyl-3-oxo-octanoyl-ACP + acyl carrier protein + CO2  (cytoplasm)
   Genes: (Pseudomonas_fluorescens_UK4__.RAST.CDS.5060 or Pseudomonas_fluorescens_UK4__.RAST.CDS.5154) and Pseudomonas_fluorescens_UK4__.RAST.CDS.1823

93. 6-methyl-3-oxo-octanoyl-ACPNADP+ oxidoreductase, EC 1.1.1.100
   6-methyl-3-oxo-octanoyl-ACP + H+ + NADPH ⇌ 6-methyl-3-hydroxy-octanoyl-ACP + NADP+  (cytoplasm)
   Genes: Pseudomonas_fluorescens_UK4__.RAST.CDS.198 or Pseudomonas_fluorescens_UK4__.RAST.CDS.4258 or Pseudomonas_fluorescens_UK4__.RAST.CDS.2207 or Pseudomonas_fluorescens_UK4__.RAST.CDS.1825 or Pseudomonas_fluorescens_UK4__.RAST.CDS.2328

94. 6-methyl-3-hydroxy-octanoyl-ACP hydro-lyase, EC 4.2.1.59
   6-methyl-3-hydroxy-octanoyl-ACP → 6-methyl-trans-oct-2-enoyl-ACP + H2O  (cytoplasm)

95. 6-methyl-trans-oct-2-enoyl-ACPNAD+ oxidoreductase (A-specific), EC 1.3.1.9
   6-methyl-trans-oct-2-enoyl-ACP + H+ + NADH → 6-methyl-octanoyl-ACP + NAD+  (cytoplasm)

96. 6-methyl-octanoyl-ACPmalonyl-[acyl-carrier-protein] C-acyltransferase (decarboxylating), EC 2.3.1.41
   6-methyl-octanoyl-ACP + H+ + Malonyl-[acyl-carrier protein] → 8-methyl-3-oxo-decanoyl-ACP + acyl carrier protein + CO2  (cytoplasm)
   Genes: (Pseudomonas_fluorescens_UK4__.RAST.CDS.5060 or Pseudomonas_fluorescens_UK4__.RAST.CDS.5154) and Pseudomonas_fluorescens_UK4__.RAST.CDS.1823

97. 8-methyl-3-oxo-decanoyl-ACPNADP+ oxidoreductase, EC 1.1.1.100
   8-methyl-3-oxo-decanoyl-ACP + H+ + NADPH ⇌ 8-methyl-3-hydroxy-decanoyl-ACP + NADP+  (cytoplasm)
   Genes: Pseudomonas_fluorescens_UK4__.RAST.CDS.2207 or Pseudomonas_fluorescens_UK4__.RAST.CDS.198 or Pseudomonas_fluorescens_UK4__.RAST.CDS.4258 or Pseudomonas_fluorescens_UK4__.RAST.CDS.2328 or Pseudomonas_fluorescens_UK4__.RAST.CDS.1825

98. 8-methyl-3-hydroxy-decanoyl-ACP hydro-lyase, EC 4.2.1.59
   8-methyl-3-hydroxy-decanoyl-ACP → 8-methyl-trans-dec-2-enoyl-ACP + H2O  (cytoplasm)

99. 8-methyl-trans-dec-2-enoyl-ACPNAD+ oxidoreductase (A-specific), EC 1.3.1.9
   8-methyl-trans-dec-2-enoyl-ACP + H+ + NADH → 8-methyl-decanoyl-ACP + NAD+  (cytoplasm)

100. 8-methyl-decanoyl-ACPmalonyl-[acyl-carrier-protein] C-acyltransferase (decarboxylating), EC 2.3.1.41
   8-methyl-decanoyl-ACP + H+ + Malonyl-[acyl-carrier protein] → 10-methyl-3-oxo-dodecanoyl-ACP + acyl carrier protein + CO2  (cytoplasm)
   Genes: Pseudomonas_fluorescens_UK4__.RAST.CDS.1823 and (Pseudomonas_fluorescens_UK4__.RAST.CDS.5154 or Pseudomonas_fluorescens_UK4__.RAST.CDS.5060)

101. 10-methyl-3-oxo-dodecanoyl-ACPNADP+ oxidoreductase, EC 1.1.1.100
   10-methyl-3-oxo-dodecanoyl-ACP + H+ + NADPH ⇌ 10-methyl-3-hydroxy-dodecanoyl-ACP + NADP+  (cytoplasm)
   Genes: Pseudomonas_fluorescens_UK4__.RAST.CDS.2207 or Pseudomonas_fluorescens_UK4__.RAST.CDS.198 or Pseudomonas_fluorescens_UK4__.RAST.CDS.4258 or Pseudomonas_fluorescens_UK4__.RAST.CDS.2328 or Pseudomonas_fluorescens_UK4__.RAST.CDS.1825

102. 10-methyl-3-hydroxy-dodecanoyl-ACP hydro-lyase, EC 4.2.1.59
   10-methyl-3-hydroxy-dodecanoyl-ACP → 10-methyl-trans-dodec-2-enoyl-ACP + H2O  (cytoplasm)

103. 10-methyl-trans-dodec-2-enoyl-ACPNAD+ oxidoreductase (A-specific), EC 1.3.1.9
   10-methyl-trans-dodec-2-enoyl-ACP + H+ + NADH → 10-methyl-dodecanoyl-ACP + NAD+  (cytoplasm)

104. 4-methyl-pentanoyl-ACPmalonyl-[acyl-carrier-protein] C-acyltransferase (decarboxylating), EC 2.3.1.41
   4-methyl-pentanoyl-ACP + H+ + Malonyl-[acyl-carrier protein] → 6-methyl-3-oxo-heptanoyl-ACP + acyl carrier protein + CO2  (cytoplasm)
   Genes: Pseudomonas_fluorescens_UK4__.RAST.CDS.1823 and (Pseudomonas_fluorescens_UK4__.RAST.CDS.5154 or Pseudomonas_fluorescens_UK4__.RAST.CDS.5060)

105. 6-methyl-3-oxo-heptanoyl-ACPNADP+ oxidoreductase, EC 1.1.1.100
   6-methyl-3-oxo-heptanoyl-ACP + H+ + NADPH ⇌ 6-methyl-3-hydroxy-heptanoyl-ACP + NADP+  (cytoplasm)
   Genes: Pseudomonas_fluorescens_UK4__.RAST.CDS.2328 or Pseudomonas_fluorescens_UK4__.RAST.CDS.1825 or Pseudomonas_fluorescens_UK4__.RAST.CDS.2207 or Pseudomonas_fluorescens_UK4__.RAST.CDS.4258 or Pseudomonas_fluorescens_UK4__.RAST.CDS.198

106. 3-oxoacyl-[acyl-carrier-protein] synthase (n-C6:0), EC 2.3.1.41
   Butyryl-ACP (n-C4:0ACP) + H+ + Malonyl-[acyl-carrier protein] → 3-Oxohexanoyl-[acyl-carrier protein] + acyl carrier protein + CO2  (cytoplasm)
   Genes: ((Pseudomonas_fluorescens_UK4__.RAST.CDS.5060 or Pseudomonas_fluorescens_UK4__.RAST.CDS.5154) and Pseudomonas_fluorescens_UK4__.RAST.CDS.1823) or Pseudomonas_fluorescens_UK4__.RAST.CDS.5257

107. 3-oxoacyl-[acyl-carrier-protein] reductase (n-C6:0), EC 1.1.1.100
   3-Oxohexanoyl-[acyl-carrier protein] + H+ + NADPH ⇌ (R)-3-Hydroxyhexanoyl-[acyl-carrier protein] + NADP+  (cytoplasm)
   Genes: Pseudomonas_fluorescens_UK4__.RAST.CDS.1825 or Pseudomonas_fluorescens_UK4__.RAST.CDS.2328 or Pseudomonas_fluorescens_UK4__.RAST.CDS.4258 or Pseudomonas_fluorescens_UK4__.RAST.CDS.198 or Pseudomonas_fluorescens_UK4__.RAST.CDS.2207

108. 3-hydroxyacyl-[acyl-carrier-protein] dehydratase (n-C6:0), EC 4.2.1.59
   (R)-3-Hydroxyhexanoyl-[acyl-carrier protein] → H2O + trans-Hex-2-enoyl-[acyl-carrier protein]  (cytoplasm)

109. enoyl-[acyl-carrier-protein] reductase (NADH) (n-C6:0), EC 1.3.1.9
   H+ + NADH + trans-Hex-2-enoyl-[acyl-carrier protein] → Hexanoyl-ACP (n-C6:0ACP) + NAD+  (cytoplasm)

110. 3-oxoacyl-[acyl-carrier-protein] synthase (n-C8:0), EC 2.3.1.41
   H+ + Hexanoyl-ACP (n-C6:0ACP) + Malonyl-[acyl-carrier protein] → 3-Oxooctanoyl-[acyl-carrier protein] + acyl carrier protein + CO2  (cytoplasm)
   Genes: ((Pseudomonas_fluorescens_UK4__.RAST.CDS.5154 or Pseudomonas_fluorescens_UK4__.RAST.CDS.5060) and Pseudomonas_fluorescens_UK4__.RAST.CDS.1823) or Pseudomonas_fluorescens_UK4__.RAST.CDS.5257

111. 3-oxoacyl-[acyl-carrier-protein] reductase (n-C8:0), EC 1.1.1.100
   3-Oxooctanoyl-[acyl-carrier protein] + H+ + NADPH ⇌ (R)-3-Hydroxyoctanoyl-[acyl-carrier protein] + NADP+  (cytoplasm)
   Genes: Pseudomonas_fluorescens_UK4__.RAST.CDS.198 or Pseudomonas_fluorescens_UK4__.RAST.CDS.4258 or Pseudomonas_fluorescens_UK4__.RAST.CDS.2207 or Pseudomonas_fluorescens_UK4__.RAST.CDS.1825 or Pseudomonas_fluorescens_UK4__.RAST.CDS.2328

112. 3-hydroxyacyl-[acyl-carrier-protein] dehydratase (n-C8:0), EC 4.2.1.59
   (R)-3-Hydroxyoctanoyl-[acyl-carrier protein] → H2O + trans-Oct-2-enoyl-[acyl-carrier protein]  (cytoplasm)

113. enoyl-[acyl-carrier-protein] reductase (NADH) (n-C8:0), EC 1.3.1.9
   H+ + NADH + trans-Oct-2-enoyl-[acyl-carrier protein] → NAD+ + Octanoyl-ACP (n-C8:0ACP)  (cytoplasm)

114. 6-methyl-heptanoyl-ACPmalonyl-[acyl-carrier-protein] C-acyltransferase (decarboxylating), EC 2.3.1.41
   6-methyl-heptanoyl-ACP + H+ + Malonyl-[acyl-carrier protein] → 8-methyl-3-oxo-nonanoyl-ACP + acyl carrier protein + CO2  (cytoplasm)
   Genes: Pseudomonas_fluorescens_UK4__.RAST.CDS.1823 and (Pseudomonas_fluorescens_UK4__.RAST.CDS.5154 or Pseudomonas_fluorescens_UK4__.RAST.CDS.5060)

115. 8-methyl-3-oxo-nonanoyl-ACPNADP+ oxidoreductase, EC 1.1.1.100
   8-methyl-3-oxo-nonanoyl-ACP + H+ + NADPH ⇌ 8-methyl-3-hydroxy-nonanoyl-ACP + NADP+  (cytoplasm)
   Genes: Pseudomonas_fluorescens_UK4__.RAST.CDS.4258 or Pseudomonas_fluorescens_UK4__.RAST.CDS.198 or Pseudomonas_fluorescens_UK4__.RAST.CDS.2207 or Pseudomonas_fluorescens_UK4__.RAST.CDS.1825 or Pseudomonas_fluorescens_UK4__.RAST.CDS.2328

116. 8-methyl-nonanoyl-ACPmalonyl-[acyl-carrier-protein] C-acyltransferase (decarboxylating), EC 2.3.1.41
   8-methyl-nonanoyl-ACP + H+ + Malonyl-[acyl-carrier protein] → 10-methyl-3-oxo-undecanoyl-ACP + acyl carrier protein + CO2  (cytoplasm)
   Genes: (Pseudomonas_fluorescens_UK4__.RAST.CDS.5060 or Pseudomonas_fluorescens_UK4__.RAST.CDS.5154) and Pseudomonas_fluorescens_UK4__.RAST.CDS.1823

117. 10-methyl-3-oxo-undecanoyl-ACPNADP+ oxidoreductase, EC 1.1.1.100
   10-methyl-3-oxo-undecanoyl-ACP + H+ + NADPH ⇌ 10-methyl-3-hydroxy-undecanoyl-ACP + NADP+  (cytoplasm)
   Genes: Pseudomonas_fluorescens_UK4__.RAST.CDS.2207 or Pseudomonas_fluorescens_UK4__.RAST.CDS.198 or Pseudomonas_fluorescens_UK4__.RAST.CDS.4258 or Pseudomonas_fluorescens_UK4__.RAST.CDS.2328 or Pseudomonas_fluorescens_UK4__.RAST.CDS.1825

118. beta-ketoacyl-ACP synthase, EC 2.3.1.41
   Acetyl-ACP + H+ + Malonyl-[acyl-carrier protein] → acyl carrier protein + Acetoacetyl-ACP + CO2  (cytoplasm)
   Genes: (Pseudomonas_fluorescens_UK4__.RAST.CDS.1823 and (Pseudomonas_fluorescens_UK4__.RAST.CDS.5060 or Pseudomonas_fluorescens_UK4__.RAST.CDS.5154)) or Pseudomonas_fluorescens_UK4__.RAST.CDS.5257

119. 3-oxoacyl-[acyl-carrier-protein] reductase (n-C4:0), EC 1.1.1.100
   Acetoacetyl-ACP + H+ + NADPH ⇌ (3R)-3-Hydroxyacyl-[acyl-carrier protein] + NADP+  (cytoplasm)
   Genes: Pseudomonas_fluorescens_UK4__.RAST.CDS.198 or Pseudomonas_fluorescens_UK4__.RAST.CDS.4258 or Pseudomonas_fluorescens_UK4__.RAST.CDS.2207 or Pseudomonas_fluorescens_UK4__.RAST.CDS.1825 or Pseudomonas_fluorescens_UK4__.RAST.CDS.2328

120. 3-hydroxyacyl-[acyl-carrier-protein] dehydratase (n-C4:0), EC 4.2.1.59
   (3R)-3-Hydroxyacyl-[acyl-carrier protein] → But-2-enoyl-[acyl-carrier protein] + H2O  (cytoplasm)

121. enoyl-[acyl-carrier-protein] reductase (NADH) (n-C4:0), EC 1.3.1.9
   But-2-enoyl-[acyl-carrier protein] + H+ + NADH → Butyryl-ACP (n-C4:0ACP) + NAD+  (cytoplasm)